Organism: Brachypodium distachyon
Source: MapMan bin assignment (PLAZA 5.0)

Genes assigned to this bin (7):
LOC100823426 LOC100824308 LOC100828206 LOC100833656 LOC100834722 LOC100839754 LOC100840003

MapMan bin: Phytohormone action > ethylene > perception and signal transduction > receptor protein (ETR/ERS)
Identifier: 11.5.2.1
Parent bin: Phytohormone action > ethylene > perception and signal transduction
